# Valine, leucine and isoleucine degradation - Crocodylus porosus (Australian saltwater crocodile)
KEGG pathway cpoo00280
Organism: Crocodylus porosus (Australian saltwater crocodile) (Eukaryotes > Animals > Reptiles > Crocodylia)
Derived from the reference map by orthology, which does not show that the pathway is active here.
Class: Metabolism > Amino acid metabolism

[Propanoyl-CoA metabolism, propanoyl-CoA => succinyl-CoA (module M00741, complete in this genome)]
1) Propanoyl-CoA => (S)-Methylmalonyl-CoA. ATP + Propanoyl-CoA + HCO3- <=> ADP + Orthophosphate + (S)-Methylmalonyl-CoA (R01859, EC 6.4.1.3). Catalysed by propionyl-CoA carboxylase alpha subunit: PCCA (109305487); propionyl-CoA carboxylase beta subunit: PCCB (109315266).
2) (S)-Methylmalonyl-CoA <=> (R)-Methylmalonyl-CoA. (R)-Methylmalonyl-CoA <=> (S)-Methylmalonyl-CoA (R02765, EC 5.1.99.1). Catalysed by methylmalonyl-CoA/ethylmalonyl-CoA epimerase: MCEE (109308953).
3) (R)-Methylmalonyl-CoA <=> Succinyl-CoA (R00833, EC 5.4.99.2). Catalysed by methylmalonyl-CoA mutase: MMUT (109311486).

[Leucine degradation, leucine => acetoacetate + acetyl-CoA (module M00036, partly present)]
1) L-Leucine <=> 4-Methyl-2-oxopentanoate. L-Leucine + 2-Oxoglutarate <=> 4-Methyl-2-oxopentanoate + L-Glutamate (R01090, EC 2.6.1.42). Catalysed by branched-chain amino acid aminotransferase: BCAT2 (109320817), BCAT1 (109316401).
2) 4-Methyl-2-oxopentanoate + Enzyme N6-(lipoyl)lysine => [Dihydrolipoyllysine-residue (2-methylpropanoyl)transferase] S-(3-methylbutanoyl)dihydrolipoyllysine. 4-Methyl-2-oxopentanoate + Thiamin diphosphate <=> 3-Methyl-1-hydroxybutyl-ThPP + CO2 (R07601, EC 1.2.4.4). Catalysed by 2-oxoisovalerate dehydrogenase E1 component subunit beta: BCKDHB (109311817). Then: 3-Methyl-1-hydroxybutyl-ThPP + Enzyme N6-(lipoyl)lysine <=> [Dihydrolipoyllysine-residue (2-methylpropanoyl)transferase] S-(3-methylbutanoyl)dihydrolipoyllysine + Thiamin diphosphate (R07602, EC 1.2.4.4). Catalysed by 2-oxoisovalerate dehydrogenase E1 component subunit beta: BCKDHB.
3) [Dihydrolipoyllysine-residue (2-methylpropanoyl)transferase] S-(3-methylbutanoyl)dihydrolipoyllysine => 3-Methylbutanoyl-CoA + Enzyme N6-(dihydrolipoyl)lysine. 3-Methylbutanoyl-CoA + Enzyme N6-(dihydrolipoyl)lysine <=> CoA + [Dihydrolipoyllysine-residue (2-methylpropanoyl)transferase] S-(3-methylbutanoyl)dihydrolipoyllysine (R04097, EC 2.3.1.168). Catalysed by 2-oxoisovalerate dehydrogenase E2 component (dihydrolipoyl transacylase): DBT (109307244).
4) Enzyme N6-(dihydrolipoyl)lysine => Enzyme N6-(lipoyl)lysine. Enzyme N6-(dihydrolipoyl)lysine + NAD+ <=> Enzyme N6-(lipoyl)lysine + NADH + H+ (R07618, EC 1.8.1.4). Catalysed by dihydrolipoyl dehydrogenase: DLD (109315711).
5) From the product of step 3: 3-Methylbutanoyl-CoA => 3-Methylcrotonyl-CoA. 3-Methylbutanoyl-CoA + FAD <=> 3-Methylcrotonyl-CoA + FADH2 (R04095, EC 1.3.8.4). Catalysed by isovaleryl-CoA dehydrogenase: IVD (109321287).
6) 3-Methylcrotonyl-CoA => 3-Methylglutaconyl-CoA. ATP + 3-Methylcrotonyl-CoA + HCO3- <=> ADP + Orthophosphate + 3-Methylglutaconyl-CoA (R04138, EC 6.4.1.4). Catalysed by 3-methylcrotonyl-CoA carboxylase alpha subunit: MCCC1 (109308472); 3-methylcrotonyl-CoA carboxylase beta subunit: 109307582, MCCC2 (109308049).
7) 3-Methylglutaconyl-CoA <=> (S)-3-Hydroxy-3-methylglutaryl-CoA. (S)-3-Hydroxy-3-methylglutaryl-CoA <=> 3-Methylglutaconyl-CoA + H2O (R02085, EC 4.2.1.18). Catalysed by methylglutaconyl-CoA hydratase: AUH (109323456).
8) (S)-3-Hydroxy-3-methylglutaryl-CoA => Acetoacetate. (S)-3-Hydroxy-3-methylglutaryl-CoA <=> Acetyl-CoA + Acetoacetate (R01360, EC 4.1.3.4). Catalysed by hydroxymethylglutaryl-CoA lyase: HMGCLL1 (109311742), HMGCL (109318380).

[Further reactions]
3-Methyl-2-oxobutanoic acid + Thiamin diphosphate => 2-Methyl-1-hydroxypropyl-ThPP. 3-Methyl-2-oxobutanoic acid + Thiamin diphosphate <=> 2-Methyl-1-hydroxypropyl-ThPP + CO2 (R07599, EC 1.2.4.4). Catalysed by 2-oxoisovalerate dehydrogenase E1 component subunit beta: BCKDHB.
2-Methyl-1-hydroxypropyl-ThPP + Enzyme N6-(lipoyl)lysine <=> [Dihydrolipoyllysine-residue (2-methylpropanoyl)transferase] S-(2-methylpropanoyl)dihydrolipoyllysine + Thiamin diphosphate (R07600, EC 1.2.4.4). Catalysed by 2-oxoisovalerate dehydrogenase E1 component subunit beta: BCKDHB.
(S)-3-Methyl-2-oxopentanoic acid + Thiamin diphosphate => 2-Methyl-1-hydroxybutyl-ThPP. (S)-3-Methyl-2-oxopentanoic acid + Thiamin diphosphate <=> 2-Methyl-1-hydroxybutyl-ThPP + CO2 (R07603, EC 1.2.4.4). Catalysed by 2-oxoisovalerate dehydrogenase E1 component subunit beta: BCKDHB.
Enzyme N6-(lipoyl)lysine + 2-Methyl-1-hydroxybutyl-ThPP => [Dihydrolipoyllysine-residue (2-methylpropanoyl)transferase] S-(2-methylbutanoyl)dihydrolipoyllysine + Thiamin diphosphate. 2-Methyl-1-hydroxybutyl-ThPP + Enzyme N6-(lipoyl)lysine <=> [Dihydrolipoyllysine-residue (2-methylpropanoyl)transferase] S-(2-methylbutanoyl)dihydrolipoyllysine + Thiamin diphosphate (R07604, EC 1.2.4.4). Catalysed by 2-oxoisovalerate dehydrogenase E1 component subunit beta: BCKDHB.
[Dihydrolipoyllysine-residue (2-methylpropanoyl)transferase] S-(2-methylbutanoyl)dihydrolipoyllysine => (S)-2-Methylbutanoyl-CoA + Enzyme N6-(dihydrolipoyl)lysine. (S)-2-Methylbutanoyl-CoA + Enzyme N6-(dihydrolipoyl)lysine <=> CoA + [Dihydrolipoyllysine-residue (2-methylpropanoyl)transferase] S-(2-methylbutanoyl)dihydrolipoyllysine (R03174, EC 2.3.1.168). Catalysed by 2-oxoisovalerate dehydrogenase E2 component (dihydrolipoyl transacylase): DBT.
(S)-2-Methylbutanoyl-CoA => 2-Methylbut-2-enoyl-CoA. (S)-2-Methylbutanoyl-CoA + Acceptor <=> 2-Methylbut-2-enoyl-CoA + Reduced acceptor (R03172, EC 1.3.8.1, 1.3.8.5). Catalysed by butyryl-CoA dehydrogenase: ACADS (109312862); short-chain 2-methylacyl-CoA dehydrogenase: ACADSB (109324120).
2-Methylbut-2-enoyl-CoA => (2S,3S)-3-Hydroxy-2-methylbutanoyl-CoA. (2S,3S)-3-Hydroxy-2-methylbutanoyl-CoA <=> 2-Methylbut-2-enoyl-CoA + H2O (R04204, EC 4.2.1.17). Catalysed by enoyl-CoA hydratase / 3-hydroxyacyl-CoA dehydrogenase / 3,2-trans-enoyl-CoA isomerase: EHHADH (109315316); enoyl-CoA hydratase / long-chain 3-hydroxyacyl-CoA dehydrogenase: HADHA (109311569).
(2S,3S)-3-Hydroxy-2-methylbutanoyl-CoA <=> 2-Methylacetoacetyl-CoA. (2S,3S)-3-Hydroxy-2-methylbutanoyl-CoA + NAD+ <=> 2-Methylacetoacetyl-CoA + NADH + H+ (R04203, EC 1.1.1.35). Catalysed by 3-hydroxyacyl-CoA dehydrogenase: HADH (109309401); enoyl-CoA hydratase / 3-hydroxyacyl-CoA dehydrogenase / 3,2-trans-enoyl-CoA isomerase: EHHADH.
2-Methylacetoacetyl-CoA => Propanoyl-CoA + Acetyl-CoA. Propanoyl-CoA + Acetyl-CoA <=> CoA + 2-Methylacetoacetyl-CoA (R00927, EC 2.3.1.16). Catalysed by acetyl-CoA acyltransferase 2: ACAA2 (109307727); acetyl-CoA acyltransferase: HADHB (109312070); acetyl-CoA acyltransferase 1: ACAA1 (109306579).
Acetyl-CoA <=> Acetoacetyl-CoA. 2 Acetyl-CoA <=> CoA + Acetoacetyl-CoA (R00238, EC 2.3.1.16, 2.3.1.9). Catalysed by acetyl-CoA C-acetyltransferase: ACAT1 (109306703), ACAT2 (109320072); acetyl-CoA acyltransferase 2: ACAA2; acetyl-CoA acyltransferase: HADHB; acetyl-CoA acyltransferase 1: ACAA1.
Acetyl-CoA + Acetoacetyl-CoA => (S)-3-Hydroxy-3-methylglutaryl-CoA. (S)-3-Hydroxy-3-methylglutaryl-CoA + CoA <=> Acetyl-CoA + H2O + Acetoacetyl-CoA (R01978, EC 2.3.3.10). Catalysed by hydroxymethylglutaryl-CoA synthase: HMGCS1 (109307874), HMGCS2 (109307085).
[Dihydrolipoyllysine-residue (2-methylpropanoyl)transferase] S-(2-methylpropanoyl)dihydrolipoyllysine => 2-Methylpropanoyl-CoA + Enzyme N6-(dihydrolipoyl)lysine. 2-Methylpropanoyl-CoA + Enzyme N6-(dihydrolipoyl)lysine <=> CoA + [Dihydrolipoyllysine-residue (2-methylpropanoyl)transferase] S-(2-methylpropanoyl)dihydrolipoyllysine (R02662, EC 2.3.1.168). Catalysed by 2-oxoisovalerate dehydrogenase E2 component (dihydrolipoyl transacylase): DBT.
2-Methylpropanoyl-CoA => 2-Methylprop-2-enoyl-CoA. 2-Methylpropanoyl-CoA + Acceptor <=> 2-Methylprop-2-enoyl-CoA + Reduced acceptor (R02661, EC 1.3.8.1, 1.3.8.5, 1.3.99.-). Catalysed by butyryl-CoA dehydrogenase: ACADS; short-chain 2-methylacyl-CoA dehydrogenase: ACADSB; isobutyryl-CoA dehydrogenase: ACAD8 (109318024).
2-Methylprop-2-enoyl-CoA => (S)-3-Hydroxyisobutyryl-CoA. 2-Methylprop-2-enoyl-CoA + H2O <=> (S)-3-Hydroxyisobutyryl-CoA (R04224, EC 4.2.1.17). Catalysed by enoyl-CoA hydratase / 3-hydroxyacyl-CoA dehydrogenase / 3,2-trans-enoyl-CoA isomerase: EHHADH; enoyl-CoA hydratase / long-chain 3-hydroxyacyl-CoA dehydrogenase: HADHA.
(S)-3-Hydroxyisobutyryl-CoA => (S)-3-Hydroxyisobutyrate. (S)-3-Hydroxyisobutyryl-CoA + H2O <=> CoA + (S)-3-Hydroxyisobutyrate (R05064, EC 3.1.2.4). Catalysed by 3-hydroxyisobutyryl-CoA hydrolase: HIBCH (109322994).
(S)-3-Hydroxyisobutyrate <=> (S)-Methylmalonate semialdehyde. (S)-3-Hydroxyisobutyrate + NAD+ <=> (S)-Methylmalonate semialdehyde + NADH + H+ (R05066, EC 1.1.1.31). Catalysed by 3-hydroxyisobutyrate dehydrogenase: HIBADH (109310207).
(S)-Methylmalonate semialdehyde => Methylmalonate. (S)-Methylmalonate semialdehyde + NAD+ + H2O <=> Methylmalonate + NADH + H+ (R03869, EC 1.2.1.3). Catalysed by aldehyde dehydrogenase (NAD+): ALDH16A1 (109320801), ALDH3A2 (109317196), ALDH2 (109312663); aldehyde dehydrogenase family 9 member A1: ALDH9A1 (109307135); aldehyde dehydrogenase family 7 member A1: ALDH7A1 (109323589).
Methylmalonate => (R)-Methylmalonyl-CoA. Methylmalonate + CoA + ATP <=> (R)-Methylmalonyl-CoA + AMP + Diphosphate (R03383, EC 6.2.1.-). Catalysed by malonyl-CoA/methylmalonyl-CoA synthetase: ACSF3 (109310717).
(S)-Methylmalonate semialdehyde => Methylmalonate. Methylmalonate + Hydrogen peroxide <=> (S)-Methylmalonate semialdehyde + Oxygen + H2O (R03871, EC 1.2.3.1). Catalysed by aldehyde oxidase: 109322697, 109322746, 109322941.
3-Methylcrotonyl-CoA <=> 3-Hydroxyisovaleryl-CoA. 3-Hydroxyisovaleryl-CoA <=> 3-Methylcrotonyl-CoA + H2O (R04137, EC 4.2.1.17). Catalysed by enoyl-CoA hydratase / 3-hydroxyacyl-CoA dehydrogenase / 3,2-trans-enoyl-CoA isomerase: EHHADH; enoyl-CoA hydratase / long-chain 3-hydroxyacyl-CoA dehydrogenase: HADHA.
Acetoacetate <=> Acetoacetyl-CoA. Succinyl-CoA + Acetoacetate <=> Succinate + Acetoacetyl-CoA (R00410, EC 2.8.3.5). Catalysed by 3-oxoacid CoA-transferase: OXCT1 (109307676).
Acetoacetate => Acetoacetyl-CoA. ATP + Acetoacetate + CoA <=> AMP + Diphosphate + Acetoacetyl-CoA (R01357, EC 6.2.1.16). Catalysed by acetoacetyl-CoA synthetase: AACS (109312731).
L-Valine <=> 3-Methyl-2-oxobutanoic acid. L-Valine + 2-Oxoglutarate <=> 3-Methyl-2-oxobutanoic acid + L-Glutamate (R01214, EC 2.6.1.42). Catalysed by branched-chain amino acid aminotransferase: BCAT2, BCAT1.
(R)-3-Amino-2-methylpropanoate <=> 2-Methyl-3-oxopropanoate. (R)-3-Amino-2-methylpropanoate + Pyruvate <=> 2-Methyl-3-oxopropanoate + L-Alanine (R02050, EC 2.6.1.40). Catalysed by alanine-glyoxylate transaminase / (R)-3-amino-2-methylpropionate-pyruvate transaminase: AGXT2 (109307674).
2-Methyl-3-oxopropanoate => Propanoyl-CoA. 2-Methyl-3-oxopropanoate + CoA + NAD+ <=> Propanoyl-CoA + CO2 + NADH + H+ (R00922, EC 1.2.1.27). Catalysed by malonate-semialdehyde dehydrogenase (acetylating) / methylmalonate-semialdehyde dehydrogenase: ALDH6A1 (109321204).
L-Isoleucine <=> (S)-3-Methyl-2-oxopentanoic acid. L-Isoleucine + 2-Oxoglutarate <=> (S)-3-Methyl-2-oxopentanoic acid + L-Glutamate (R02199, EC 2.6.1.42). Catalysed by branched-chain amino acid aminotransferase: BCAT2, BCAT1.
L-3-Aminoisobutanoate <=> (S)-Methylmalonate semialdehyde. L-3-Aminoisobutanoate + 2-Oxoglutarate <=> (S)-Methylmalonate semialdehyde + L-Glutamate (R04188, EC 2.6.1.22). Catalysed by 4-aminobutyrate aminotransferase / (S)-3-amino-2-methylpropionate transaminase: ABAT (109313482).

[Modules complete in this genome]
Propanoyl-CoA metabolism, propanoyl-CoA => succinyl-CoA (M00741)
